Organism: Roseovarius bejariae. Proteins placed by automatic annotation (unreviewed entries).

Sub-pathway: IMP from 5-formamido-1-(5-phospho-D-ribosyl)imidazole-4-carboxamide
Step 1 of 1: IMP cyclohydrolase (EC 3.5.4.10); phosphoribosylaminoimidazolecarboxamide formyltransferase (EC 2.1.2.3). Genes: purH (FDP25_09360, A0A844CWX8)
  IMP + H2O = 5-formamido-1-(5-phospho-D-ribosyl)imidazole-4-carboxamide [RHEA:18445]
  (6R)-10-formyltetrahydrofolate + 5-amino-1-(5-phospho-beta-D-ribosyl)imidazole-4-carboxamide = 5-formamido-1-(5-phospho-D-ribosyl)imidazole-4-carboxamide + (6S)-5,6,7,8-tetrahydrofolate [RHEA:22192]

Sub-pathway: N(1)-(5-phospho-D-ribosyl)glycinamide from 5-phospho-alpha-D-ribose 1-diphosphate
Step 1 of 2: amidophosphoribosyltransferase (EC 2.4.2.14). Genes: purF (FDP25_03130, A0A844CZW0)
  5-phospho-beta-D-ribosylamine + L-glutamate + diphosphate = 5-phospho-alpha-D-ribose 1-diphosphate + L-glutamine + H2O [RHEA:14905]
Step 2 of 2: phosphoribosylamine--glycine ligase (EC 6.3.4.13). Genes: purD (FDP25_02545, A0A844CG97)
  5-phospho-beta-D-ribosylamine + glycine + ATP = N(1)-(5-phospho-beta-D-ribosyl)glycinamide + ADP + phosphate + H(+) [RHEA:17453]

Sub-pathway: N(2)-formyl-N(1)-(5-phospho-D-ribosyl)glycinamide from N(1)-(5-phospho-D-ribosyl)glycinamide (10-formyl THF route)
Step 1 of 1: phosphoribosylglycinamide formyltransferase 1 (EC 2.1.2.2). Genes: purN (FDP25_01645, A0A844CVI6)
  N(1)-(5-phospho-beta-D-ribosyl)glycinamide + (6R)-10-formyltetrahydrofolate = N(2)-formyl-N(1)-(5-phospho-beta-D-ribosyl)glycinamide + (6S)-5,6,7,8-tetrahydrofolate + H(+) [RHEA:15053]

Sub-pathway: 5-amino-1-(5-phospho-D-ribosyl)imidazole from N(2)-formyl-N(1)-(5-phospho-D-ribosyl)glycinamide
Step 1 of 2: phosphoribosylformylglycinamidine synthase (EC 6.3.5.3). Genes: purS (FDP25_01580, A0A844CFS7), purL (FDP25_16365, A0A844CY39)
  N(2)-formyl-N(1)-(5-phospho-beta-D-ribosyl)glycinamide + L-glutamine + ATP + H2O = 2-formamido-N(1)-(5-O-phospho-beta-D-ribosyl)acetamidine + L-glutamate + ADP + phosphate + H(+) [RHEA:17129]
Step 1 of 2: phosphoribosylformylglycinamidine synthase (EC 6.3.5.3); glutaminase (EC 3.5.1.2). Genes: purQ (FDP25_01575, A0A844CTV1)
  N(2)-formyl-N(1)-(5-phospho-beta-D-ribosyl)glycinamide + L-glutamine + ATP + H2O = 2-formamido-N(1)-(5-O-phospho-beta-D-ribosyl)acetamidine + L-glutamate + ADP + phosphate + H(+) [RHEA:17129]
  L-glutamine + H2O = L-glutamate + NH4(+) [RHEA:15889]
Step 2 of 2: phosphoribosylformylglycinamidine cyclo-ligase (EC 6.3.3.1). Genes: purM (FDP25_01650, A0A844CKX6)
  2-formamido-N(1)-(5-O-phospho-beta-D-ribosyl)acetamidine + ATP = 5-amino-1-(5-phospho-beta-D-ribosyl)imidazole + ADP + phosphate + H(+) [RHEA:23032]

Sub-pathway: 5-amino-1-(5-phospho-D-ribosyl)imidazole-4-carboxylate from 5-amino-1-(5-phospho-D-ribosyl)imidazole (N5-CAIR route)
Step 1 of 2: 5-(carboxyamino)imidazole ribonucleotide synthase (EC 6.3.4.18). Genes: purK (FDP25_05400, A0A844CXS0)
  5-amino-1-(5-phospho-beta-D-ribosyl)imidazole + hydrogencarbonate + ATP = 5-carboxyamino-1-(5-phospho-D-ribosyl)imidazole + ADP + phosphate + 2 H(+) [RHEA:19317]
Step 2 of 2: 5-(carboxyamino)imidazole ribonucleotide mutase (EC 5.4.99.18). Genes: purE (FDP25_05395, A0A844CZ04)
  5-carboxyamino-1-(5-phospho-D-ribosyl)imidazole + H(+) = 5-amino-1-(5-phospho-D-ribosyl)imidazole-4-carboxylate [RHEA:13193]

Sub-pathway: 5-amino-1-(5-phospho-D-ribosyl)imidazole-4-carboxamide from 5-amino-1-(5-phospho-D-ribosyl)imidazole-4-carboxylate
Step 1 of 2: phosphoribosylaminoimidazolesuccinocarboxamide synthase (EC 6.3.2.6). Genes: purC (FDP25_01585, A0A844CHG0)
  5-amino-1-(5-phospho-D-ribosyl)imidazole-4-carboxylate + L-aspartate + ATP = (2S)-2-[5-amino-1-(5-phospho-beta-D-ribosyl)imidazole-4-carboxamido]succinate + ADP + phosphate + 2 H(+) [RHEA:22628]
Step 2 of 2: adenylosuccinate lyase (EC 4.3.2.2). Genes: FDP25_02160 (A0A844CVT5)
  N(6)-(1,2-dicarboxyethyl)-AMP = fumarate + AMP [RHEA:16853]
  (2S)-2-[5-amino-1-(5-phospho-beta-D-ribosyl)imidazole-4-carboxamido]succinate = 5-amino-1-(5-phospho-beta-D-ribosyl)imidazole-4-carboxamide + fumarate [RHEA:23920]

Pathway: IMP biosynthesis via de novo pathway (purine metabolism) in Roseovarius bejariae.
